One subsystem of Psteckii (Penicillium-GEMs), a genome-scale metabolic model of Penicillium steckii: 9 reactions and 7 genes.
The model file names no subsystems; reactions are grouped by the subsystem or pathway that their identifiers have in BiGG, VMH, KEGG or MetaCyc, so a group may be only a fragment of its pathway.

reaction | equation | compartment | EC | gene rule | PMID
no name ENZRXN-13371 | 5-phospho-alpha-D-ribose 1-diphosphate + ATP + H+ → diphosphate + 1-(5-phospho-beta-D-ribosyl)-ATP | CCO-CYTOSOL | - | PENSP13T00000006509 | -
no name ENZRXN-13373 | 1-(5-phospho-beta-D-ribosyl)-ATP + H2O → 2 H+ + diphosphate + 1-(5-phospho-beta-D-ribosyl)-AMP | CCO-CYTOSOL | - | PENSP13T00000000017 | -
no name ENZRXN-13374 | 1-(5-phospho-beta-D-ribosyl)-AMP + H2O → 1-(5-phospho-beta-D-ribosyl)-5-[(5-phosphoribosylamino)methylideneamino]imidazole-4-carboxamide | CCO-CYTOSOL | - | PENSP13T00000000017 | -
no name ENZRXN-2787 | 1-(5-phospho-beta-D-ribosyl)-5-[(5-phosphoribosylamino)methylideneamino]imidazole-4-carboxamide → phosphoribulosylformimino-AICAR-phosphate | CCO-CYTOSOL | - | PENSP13T00000008277 | -
Imidazole glycerol phosphate synthase cyclase subunit (EC 4.1.3.-) | phosphoribulosylformimino-AICAR-phosphate + L-glutamine → D-erythro-imidazole-glycerol-phosphate + 5-amino-1-(5-phospho-D-ribosyl)imidazole-4-carboxamide + L-glutamate + H+ | CCO-CYTOSOL | - | PENSP13T00000010138 or PENSP13T00000007183 | -
no name IMIDPHOSDEHYD-ENZRXN | D-erythro-imidazole-glycerol-phosphate → H2O + imidazole acetol-phosphate | CCO-CYTOSOL | - | PENSP13T00000004617 | -
no name ENZRXN-13402 | imidazole acetol-phosphate + L-glutamate → 2-oxoglutarate + L-histidinol-phosphate | CCO-CYTOSOL | - | PENSP13T00000003069 | -
no name ENZRXN-13381 | NAD+ + histidinol ⇌ H+ + NADH + histidinal | CCO-CYTOSOL | - | PENSP13T00000000017 | -
no name HISTALDEHYD-ENZRXN | histidinal + NAD+ + H2O → L-histidine + NADH + 2 H+ | CCO-CYTOSOL | - | PENSP13T00000000017 | -

Subsystem: L-histidine biosynthesis